A KEGG organism pathway
Organism: Daktulosphaira vitifoliae (grape phylloxera) (Eukaryotes > Animals > Insects > other Insecta)
Derived from the reference map by orthology, which does not show that the pathway is active here.

## Interactions and regulation (reference wiring, genes placed by orthology)
  Key: -> activation, -| inhibition, => induced expression, =| repressed expression, --- binding, -+- dissociation, ..> indirect effect, -/- lost interaction, ... state change.
  126903260 [TGFBR1] -> 126896035 [SMAD3]
  ADP -> 126893951 [STK11]
  126893951 [STK11] -> AMPKalpha/alc; foxo (phosphorylation)
  AMPKalpha/alc -> foxo (phosphorylation)
  AMP -> 126893951 [STK11]
  Med -> 126896035 [SMAD3]
  bsk -> foxo (phosphorylation)
  nmo -| foxo (phosphorylation)
  126894333 [INS]/126902889 [INS] -> 126893737 [INSR]/126904500 [INSR]
  homer -> Pi3K92E/126899529 [PIK3R1_2_3]/126902698 [PIK3R1_2_3] (indirect effect)
  Pi3K92E/126899529 [PIK3R1_2_3]/126902698 [PIK3R1_2_3] -> Phosphatidylinositol-3,4,5-trisphosphate
  Phosphatidylinositol-3,4,5-trisphosphate -> Pdk1
  Pdk1 -> Akt; 126907019 [SGK3] (phosphorylation)
  126907019 [SGK3] -| foxo (phosphorylation)
  Akt -| foxo (phosphorylation)
  Pten -| Phosphatidylinositol-3,4,5-trisphosphate (dephosphorylation)
  126893572 [P38] -> foxo (phosphorylation)
  Art1 -> foxo (methylation)
  Usp7 -| foxo
  foxo => CycB/CycB3; 126899581 [CCND2]/126910345 [CCND2]; SAK/126898406 [PLK1]/126899714 [PLK1]; BNIP3; Atg12; Atg8a; 126903705 [katE]; Sod2; tefu; 126906561 [pckA]; 126898850 [FBXO25_32]
  Egfr -> drk
  drk -> 126895152 [SOS]
  126895152 [SOS] -> Ras85D
  Ras85D -> 126893755 [BRAF]
  126893755 [BRAF] -> Dsor1 (phosphorylation)
  Dsor1 -> rl (phosphorylation)
  rl -| foxo (phosphorylation)

## Genes
  126903260: TGF-beta receptor type-1-like isoform X1 [K04674; EC 2.7.11.30]
  Med (126906999): mothers against decapentaplegic homolog 4 isoform X1 [K04501]
  126896035: mothers against decapentaplegic homolog 3-like [K23605]
  126893951: serine/threonine-protein kinase STK11-like isoform X1 [K07298; EC 2.7.11.1]
  AMPKalpha (126895178): 5'-AMP-activated protein kinase catalytic subunit alpha-2 [K07198; EC 2.7.11.31]
  alc (126895488): 5'-AMP-activated protein kinase subunit beta-1 [K07199]
  nmo (126903000): serine/threonine-protein kinase NLK [K04468; EC 2.7.11.24]
  Skp2 (126903112): S-phase kinase-associated protein 2 isoform X1 [K03875]
  nej (126906075): histone acetyltransferase p300 [K04498; EC 2.3.1.48]
  126899982: NAD-dependent protein deacetylase sirtuin-1-like [K11411; EC 2.3.1.286]
  Usp7 (126895877): ubiquitin carboxyl-terminal hydrolase 7 [K11838; EC 3.4.19.12]
  bsk (126900827): stress-activated protein kinase JNK isoform X1 [K04440; EC 2.7.11.24]
  126894333: insulin-like isoform X1 [K04526]
  126902889: insulin-like [K04526]
  126893737: insulin-like receptor [K04527; EC 2.7.10.1]
  126904500: insulin-like peptide receptor [K04527; EC 2.7.10.1]
  Pi3K92E (126903580): phosphatidylinositol 4,5-bisphosphate 3-kinase catalytic subunit delta isoform [K00922; EC 2.7.1.153]
  126899529: phosphatidylinositol 3-kinase regulatory subunit gamma-like isoform X1 [K02649]
  126902698: phosphatidylinositol 3-kinase regulatory subunit gamma isoform X1 [K02649]
  Pdk1 (126896723): 3-phosphoinositide-dependent protein kinase 1 isoform X1 [K06276; EC 2.7.11.1]
  Pten (126900821): phosphatidylinositol 3,4,5-trisphosphate 3-phosphatase and dual-specificity protein phosphatase PTEN isoform X1 [K01110; EC 3.1.3.16, 3.1.3.48, 3.1.3.67]
  Akt (126906629): RAC serine/threonine-protein kinase [K04456; EC 2.7.11.1]
  126907019: serine/threonine-protein kinase Sgk2-like [K13304; EC 2.7.11.1]
  foxo (126902916): forkhead box protein O [K09408]
  homer (126903960): homer protein homolog 2 [K15010]
  Egfr (126894459): epidermal growth factor receptor isoform X1 [K04361; EC 2.7.10.1]
  drk (126903723): growth factor receptor-bound protein 2 [K04364]
  126895152: protein son of sevenless-like [K03099]
  Ras85D (126895853): GTPase HRas [K07827]
  126893755: raf homolog serine/threonine-protein kinase Raf [K04365; EC 2.7.11.1]
  Dsor1 (126903061): dual specificity mitogen-activated protein kinase kinase dSOR1 [K04368; EC 2.7.12.2]
  rl (126907307): mitogen-activated protein kinase 1 [K04371; EC 2.7.11.24]
  126893572: mitogen-activated protein kinase p38b-like isoform X1 [K04441; EC 2.7.11.24]
  Art1 (126910401): protein arginine N-methyltransferase 1 [K11434; EC 2.1.1.319]
  126894377: fork head domain transcription factor slp1-like [K09385]
  CycB (126904358): G2/mitotic-specific cyclin-B2 [K05868]
  CycB3 (126897824): G2/mitotic-specific cyclin-B3 [K21771]
  126899581: G1/S-specific cyclin-D2-like [K10151]
  126910345: G1/S-specific cyclin-D2-like [K10151]
  126898406: serine/threonine-protein kinase polo-like [K06631; EC 2.7.11.21]
  126899714: serine/threonine-protein kinase polo-like [K06631; EC 2.7.11.21]
  SAK (126900762): serine/threonine-protein kinase PLK4 [K08863; EC 2.7.11.21]
  BNIP3 (126907070): BCL2/adenovirus E1B 19 kDa protein-interacting protein 3 isoform X1 [K15464]
  Atg12 (126894777): ubiquitin-like protein ATG12 [K08336]
  Atg8a (126908607): gamma-aminobutyric acid receptor-associated protein [K08341]
  126903705: catalase [K03781; EC 1.11.1.6]
  Sod2 (126905360): superoxide dismutase [Mn], mitochondrial [K04564; EC 1.15.1.1]
  tefu (126895771): serine-protein kinase ATM isoform X1 [K04728; EC 2.7.11.1]
  126906561: phosphoenolpyruvate carboxykinase [GTP]-like isoform X1 [K01596; EC 4.1.1.32]
  126898850: F-box only protein 32 [K10305]

Name of this pathway: FoxO signaling pathway - Daktulosphaira vitifoliae (grape phylloxera)
KEGG pathway dvt04068
Class: Environmental Information Processing > Signal transduction
